Entner-Doudoroff pathway in Sedimentitalea nanhaiensis

Class: Carbohydrate metabolism. Proteins placed by automatic annotation (unreviewed entries).

Member: phosphogluconate dehydratase (EC 4.2.1.12). Genes: edd (SAMN05216236_12532, A0A1I7DAK9)
  6-phospho-D-gluconate = 2-dehydro-3-deoxy-6-phospho-D-gluconate + H2O [RHEA:17277]
